Pyruvate metabolism in Promicromonospora sukumoe 327MFSha3 1
Subsystem of EMBL GEMs Promicromonospora sukumoe 327MFSha3 1, a genome-scale metabolic model of Promicromonospora sukumoe 327MFSha3 1. It holds 10 reactions and 9 genes.
The model file names no subsystems; reactions are grouped by the subsystem or pathway that their identifiers have in BiGG, VMH, KEGG or MetaCyc, so a group may be only a fragment of its pathway.

1. Acetate kinase, EC 2.7.2.15
   Acetate + ATP ⇌ Acetyl phosphate + ADP  (cytosol)
   Genes: WP_020016195.1

2. Phosphotransacetylase, EC 2.3.1.8
   Acetyl-CoA + Phosphate ⇌ Acetyl phosphate + CoA  (cytosol)
   Genes: WP_020016196.1

3. Acetyl-CoA synthetase, EC 6.2.1.1
   Acetate + ATP + CoA → Acetyl-CoA + AMP + Diphosphate  (cytosol)
   Genes: WP_020015783.1

4. Acetaldehyde dehydrogenase (acetylating), EC 1.2.1.10
   Acetaldehyde + CoA + NAD+ ⇌ Acetyl-CoA + H+ + NADH  (cytosol)
   Genes: WP_020017101.1

5. Aldose reductase (acetol)
   Acetol + H+ + NADPH → (S)-Propane-1,2-diol + NADP+  (cytosol)
   Genes: WP_020017101.1

6. (S)-Malate:(acceptor) oxidoreductase, EC 1.1.5.4
   FAD + L-Malate → FADH2 + Oxaloacetate  (cytosol)
   Genes: WP_051109381.1

7. Oxaloacetate decarboxylase, EC 4.1.1.3
   H+ + Oxaloacetate → CO2 + Pyruvate  (cytosol)
   Genes: WP_020015864.1

8. Pyruvate decarboxylase, EC 4.1.1.1
   H+ + Pyruvate → Acetaldehyde + CO2  (cytosol)
   Genes: WP_020013065.1

9. Alcohol dehydrogenase  reverse rxn  acetaldehyde   ethanol, EC 1.1.1.71
   Acetaldehyde + H+ + NADH → Ethanol + NAD+  (cytosol)
   Genes: WP_026365227.1 or WP_026365517.1

10. Alcohol dehydrogenase (ethanol), EC 1.1.1.71
   Ethanol + NAD+ ⇌ Acetaldehyde + H+ + NADH  (cytosol)
   Genes: WP_026365227.1 or WP_026365517.1